Organism: Pullulanibacillus camelliae. Proteins placed by automatic annotation (unreviewed entries).

Sub-pathway: XMP from IMP
Step 1 of 1: IMP dehydrogenase (EC 1.1.1.205). Genes: guaB (GCM10011391_28620, A0A8J2YJS6)
  IMP + NAD(+) + H2O = XMP + NADH + H(+) [RHEA:11708]

Pathway: XMP biosynthesis via de novo pathway (purine metabolism) in Pullulanibacillus camelliae.
